Receptor: GPR15
Organism: Ovis aries

Ligands in cell-cell communication lists:
1. GPR15LG: listed by ConnectomeDB2025; inferred from the human pair; PMID 38918398, 40394646